One subsystem of EMBL GEMs Erwinia amylovora CFBP1430, a genome-scale metabolic model of Erwinia amylovora CFBP1430: 10 reactions and 9 genes.
The model file names no subsystems; reactions are grouped by the subsystem or pathway that their identifiers have in BiGG, VMH, KEGG or MetaCyc, so a group may be only a fragment of its pathway.

1. Glucose 6-phosphate dehydrogenase, EC 1.1.1.49
   D-Glucose 6-phosphate + Nicotinamide adenine dinucleotide phosphate <=> 6-phospho-D-glucono-1,5-lactone + H+ + Nicotinamide adenine dinucleotide phosphate - reduced  (cytosol)
   Genes: zwf [WP_004157937_1]

2. 6-phosphogluconolactonase, EC 3.1.1.31
   6-phospho-D-glucono-1,5-lactone + H2O => 6-Phospho-D-gluconate + H+  (cytosol)
   Genes: pgl [WP_004156716_1]

3. Phosphogluconate dehydrogenase, EC 1.1.1.44
   6-Phospho-D-gluconate + Nicotinamide adenine dinucleotide phosphate => CO2 + Nicotinamide adenine dinucleotide phosphate - reduced + D-Ribulose 5-phosphate  (cytosol)
   Genes: gndA [WP_004158290_1]

4. Ribulose 5-phosphate 3-epimerase, EC 5.1.3.1
   D-Ribulose 5-phosphate <=> D-Xylulose 5-phosphate  (cytosol)
   Genes: rpe [WP_004160688_1]

5. Transketolase, EC 2.2.1.1
   Alpha-D-Ribose 5-phosphate + D-Xylulose 5-phosphate <=> Glyceraldehyde 3-phosphate + Sedoheptulose 7-phosphate  (cytosol)
   Genes: tkt [WP_004155508_1] or tkt [WP_004158947_1]

6. Transaldolase, EC 2.2.1.2
   Glyceraldehyde 3-phosphate + Sedoheptulose 7-phosphate <=> D-Erythrose 4-phosphate + D-Fructose 6-phosphate  (cytosol)
   Genes: tal [WP_004158945_1] or tal [WP_013035857_1]

7. Sedoheptulose 1,7-bisphosphate D-glyceraldehyde-3-phosphate-lyase, EC 4.1.2.13
   Sedoheptulose 1,7-bisphosphate <=> Dihydroxyacetone phosphate + D-Erythrose 4-phosphate  (cytosol)
   Genes: fbaA [WP_004155517_1]

8. Transketolase, EC 2.2.1.1
   D-Erythrose 4-phosphate + D-Xylulose 5-phosphate <=> D-Fructose 6-phosphate + Glyceraldehyde 3-phosphate  (cytosol)
   Genes: tkt [WP_004155508_1] or tkt [WP_004158947_1]

9. Phosphofructokinase (s7p), EC 2.7.1.11
   ATP + Sedoheptulose 7-phosphate => ADP + H+ + Sedoheptulose 1,7-bisphosphate  (cytosol)
   Genes: pfkA [WP_004154834_1]

10. Ribose-5-phosphate isomerase, EC 5.3.1.6
   Alpha-D-Ribose 5-phosphate <=> D-Ribulose 5-phosphate  (cytosol)
   Genes: rpiA [WP_004155543_1]

Genes: fbaA, zwf, gndA, pfkA, pgl, rpe, rpiA, tal, tkt

Subsystem: Pentose phosphate pathway